A KEGG organism pathway
Organism: Falco cherrug (Saker falcon) (Eukaryotes > Animals > Birds > Falconiformes)
The steps and any description are KEGG's general ones. This genome's genes are matched to them by orthology.

[Reactions]
OPC8-CoA => trans-2-Enoyl-OPC8-CoA. OPC8-CoA + FAD <=> trans-2-Enoyl-OPC8-CoA + FADH2 (R07888, EC 1.3.3.6). Catalysed by acyl-CoA oxidase: ACOX1 (102050660), ACOX3 (102048868).
3-Oxo-OPC8-CoA => OPC6-CoA. OPC6-CoA + Acetyl-CoA <=> CoA + 3-Oxo-OPC8-CoA (R07891, EC 2.3.1.16). Catalysed by acetyl-CoA acyltransferase 1: ACAA1 (102050522).
OPC6-CoA => trans-2-Enoyl-OPC6-CoA. OPC6-CoA + FAD <=> trans-2-Enoyl-OPC6-CoA + FADH2 (R07892, EC 1.3.3.6). Catalysed by acyl-CoA oxidase: ACOX1, ACOX3.
3-Oxo-OPC6-CoA => OPC4-CoA. OPC4-CoA + Acetyl-CoA <=> CoA + 3-Oxo-OPC6-CoA (R07895, EC 2.3.1.16). Catalysed by acetyl-CoA acyltransferase 1: ACAA1.
OPC4-CoA => trans-2-Enoyl-OPC4-CoA. OPC4-CoA + FAD <=> trans-2-Enoyl-OPC4-CoA + FADH2 (R07896, EC 1.3.3.6). Catalysed by acyl-CoA oxidase: ACOX1, ACOX3.
3-Oxo-OPC4-CoA => (+)-7-Isojasmonic acid CoA. (+)-7-Isojasmonic acid CoA + Acetyl-CoA <=> CoA + 3-Oxo-OPC4-CoA (R07899, EC 2.3.1.16). Catalysed by acetyl-CoA acyltransferase 1: ACAA1.
(9Z,12Z,15Z)-Octadecatrienoic acid => Stearidonic acid. (9Z,12Z,15Z)-Octadecatrienoic acid + Reduced acceptor + Oxygen <=> Stearidonic acid + Acceptor + 2 H2O (R07861, EC 1.14.19.-). Catalysed by acyl-CoA 6-desaturase (Delta-6 desaturase): FADS2 (102058085).
Phosphatidylcholine => (9Z,12Z,15Z)-Octadecatrienoic acid. Phosphatidylcholine + H2O <=> 1-Acyl-sn-glycero-3-phosphocholine + (9Z,12Z,15Z)-Octadecatrienoic acid (R07859, EC 3.1.1.4). Catalysed by secretory phospholipase A2: 102053427, PLA2G12B (102054372), 102053214, 102050704, PLA2G10 (102049784), PLA2G12A (102049790), PLA2G1B (102053432), 114017210; phospholipase B1, membrane-associated: PLB1 (102047846); cytosolic phospholipase A2: 102057637, PLA2G4B (102054682), 102053809, 102057301, 102057470, 102054155, 102053985, PLA2G4F (102056440), PLA2G4A (102050179), PLA2G4C (114017812); calcium-independent phospholipase A2: PLA2G6 (102054654).

This pathway is alpha-Linolenic acid metabolism - Falco cherrug (Saker falcon).
KEGG pathway fch00592
Class: Metabolism > Lipid metabolism
